One subsystem of EMBL GEMs Sphingorhabdus flavimaris SMR4y, a genome-scale metabolic model of Sphingorhabdus flavimaris SMR4y: 8 reactions and 3 genes.
The model file names no subsystems; reactions are grouped by the subsystem or pathway that their identifiers have in BiGG, VMH, KEGG or MetaCyc, so a group may be only a fragment of its pathway.

reaction | equation | compartment | EC | gene rule | PMID
Aldehyde dehydrogenase  propanal  NAD | H2O + NAD+ + Propanal => 2 H+ + NADH + Propionate (n-C3:0) | cytosol | - | WP_089133908.1 | -
Aldehyde dehydrogenase  aminoacetaldehyde  NAD | H2O + NAD+ + Aminoacetaldehyde => Glycine + H+ + NADH | cytosol | - | WP_089133908.1 | -
Aldehyde dehydrogenase  hexanal  NAD | H2O + NAD+ + Hexanal => 2 H+ + Hexanoate (n-C6:0) + NADH | cytosol | 1.2.1.3, 1.2.1.36, 1.2.1.48 | WP_089133908.1 | -
FORAMD | H2O + Formamide => Formate + Ammonium | cytosol | 3.5.1.49 | WP_089133538.1 | -
Glyoxalate carboligase | 2 Glyoxylate + H+ => CO2 + 2 Hydroxy 3 oxopropanoate | cytosol | 4.1.1.47 | - | -
2 hydroxy 3 oxopropionate reductase  NAD | (R)-Glycerate + NAD+ <=> H+ + NADH + 2 Hydroxy 3 oxopropanoate | cytosol | 1.1.1, 1.1.1.60 | WP_089132272.1 | -
Inositol catabolic reactions  lumped | ATP + 2-Inosose => ADP + Dihydroxyacetone phosphate + 2 H+ + Malonate semialdehyde | cytosol | - | - | -
D sorbitol dehydrogenase | FAD + D-Sorbitol <=> FADH2 + L Sorbose | cytosol | 1.1.99.21 | - | -

Genes: WP_089133908.1, WP_089133538.1, WP_089132272.1

Subsystem: Carbohydrates and related molecules